A KEGG organism pathway
Organism: Achromobacter xylosoxidans A8 (Prokaryotes > Bacteria > Betaproteobacteria > Achromobacter)
Derived from the reference map by orthology, which does not show that the pathway is active here.

Genes:
- secY (AXYL_06427): preprotein translocase, SecY subunit [K03076]
- secE (AXYL_06476): preprotein translocase, SecE subunit [K03073]
- secG (AXYL_01262): preprotein translocase, SecG subunit [K03075]
- secD (AXYL_05153): protein-export membrane protein SecD [K03072]
- secF (AXYL_05154): protein-export membrane protein SecF [K03074]
- yajC (AXYL_05152): preprotein translocase, YajC subunit [K03210]
- yidC (AXYL_06529): preprotein translocase subunit YidC [K03217]
- secA1 (AXYL_00798): protein translocase subunit SecA 1 [K03070; EC 7.4.2.8]
- secA2 (AXYL_04925): protein translocase subunit SecA 2 [K03070; EC 7.4.2.8]
- secB (AXYL_06073): protein-export chaperone SecB [K03071]
- ffh (AXYL_05820): signal recognition particle protein [K03106; EC 3.6.5.4]
- ftsY (AXYL_05572): signal recognition particle-docking protein FtsY [K03110]
- tatA (AXYL_00181): sec-independent protein translocase protein TatA [K03116]
- tatB (AXYL_00180): twin arginine-targeting protein translocase TatB [K03117]
- tatC (AXYL_00179): twin arginine-targeting protein translocase TatC [K03118]
- lepB (AXYL_01556): signal peptidase I [K03100; EC 3.4.21.89]
- lspA1 (AXYL_04083): lipoprotein signal peptidase 1 [K03101; EC 3.4.23.36]
- lspA2 (AXYL_06631): lipoprotein signal peptidase 2 [K03101; EC 3.4.23.36]

This pathway is Protein export - Achromobacter xylosoxidans A8.
KEGG pathway axy03060
Class: Genetic Information Processing > Folding, sorting and degradation
